Alternate Carbon Metabolism in Psychroserpens mesophilus JCM 13413
Subsystem of EMBL GEMs Psychroserpens mesophilus JCM 13413, a genome-scale metabolic model of Psychroserpens mesophilus JCM 13413. It holds 57 reactions and 38 genes.
The model file names no subsystems; reactions are grouped by the subsystem or pathway that their identifiers have in BiGG, VMH, KEGG or MetaCyc, so a group may be only a fragment of its pathway.

1. Arabinose-5-phosphate isomerase, EC 5.3.1.13
   D-Ribulose 5-phosphate <=> D-Arabinose 5-phosphate  (cytosol)
   Genes: WP_040251159.1

2. Acetate-CoA ligase (ADP-forming), EC 6.2.1.13
   ATP + CoA + Propionate (n-C3:0) => ADP + Phosphate + Propanoyl-CoA  (cytosol)
   Genes: WP_040249434.1

3. Pyruvate synthase
   2-Oxobutanoate + CoA + Ferredoxin (oxidized form 4:2) <=> CO2 + H+ + Propanoyl-CoA + Ferredoxin (reduced form 4:2)  (cytosol)

4. 4-methyl-2-oxopentaoate dehydrogenase (ferredoxin)
   4-Methyl-2-oxopentanoate + CoA + Ferredoxin (oxidized form 4:2) <=> CO2 + H+ + Isovaleryl-CoA + Ferredoxin (reduced form 4:2)  (cytosol)

5. 3-methyl-2-oxopentanoate dehydrogenase (ferredoxin)
   (S)-3-Methyl-2-oxopentanoate + CoA + Ferredoxin (oxidized form 4:2) <=> CO2 + H+ + 2-Methylbutanoyl-CoA + Ferredoxin (reduced form 4:2)  (cytosol)

6. 3-oxoacid CoA-transferase (Succinyl-CoA: 3-methylbutanoate)
   Succinyl-CoA + 3-Methylbutanoic acid <=> Succinate + Isovaleryl-CoA  (cytosol)

7. N-acetylmuramate 6-phosphate hydrolase, EC 4.2.1.126
   N-acetylmuramate 6-phosphate + H2O => N-Acetyl-D-glucosamine 6-phosphate + D-Lactate  (cytosol)
   Genes: WP_040254306.1

8. N-acetylglucosamine-6-phosphate deacetylase, EC 3.5.1.25
   N-Acetyl-D-glucosamine 6-phosphate + H2O => Acetate + D-Glucosamine 6-phosphate  (cytosol)
   Genes: WP_040253300.1

9. Alcohol dehydrogenase (methanol), EC 1.1.1.244
   Methanol + NAD+ <=> Formaldehyde + H+ + NADH  (cytosol)
   Genes: WP_084205951.1

10. Alcohol dehydrogenase (glycerol), EC 1.1.1.72
   D-Glyceraldehyde + H+ + NADH <=> Glycerol + NAD+  (cytosol)

11. Alcohol dehydrogenase (butanol), EC 1.1.1, 1.1.1.-
   NAD+ + Butanol <=> Butanal + H+ + NADH  (cytosol)
   Genes: WP_084205951.1

12. Aldehyde dehydrogenase (butanal, NAD)
   Butanal + H2O + NAD+ => Butyrate (n-C4:0) + 2 H+ + NADH  (cytosol)
   Genes: WP_040249874.1

13. Allantoate amidohydrolase, EC 3.5.3.9
   Allantoate + 2 H+ + 2 H2O => CO2 + 2 Ammonium + (-)-Ureidoglycolate  (cytosol)

14. L-fucose isomerase, EC 5.3.1.3
   D Arabinose <=> D-Ribulose  (cytosol)
   Genes: WP_040254117.1

15. 3,5-cyclic-nucleotide phosphodiesterase
   H2O + Cyclic diguanosine monophosphate => H+ + 5-Phosphoguanylyl(3->5)guanosine  (cytosol)
   Genes: WP_040248100.1 or WP_040248140.1 or WP_040250577.1 or WP_040250816.1

16. Glycerol-3-phosphate dehydrogenase (NADP), EC 1.1.1.94
   Glycerol 3-phosphate + NADP+ <=> Dihydroxyacetone phosphate + H+ + NADPH  (cytosol)
   Genes: WP_040252472.1

17. Tagatose-bisphosphate aldolase, EC 4.1.2.40
   D-Tagatose 1,6-biphosphate <=> Dihydroxyacetone phosphate + Glyceraldehyde 3-phosphate  (cytosol)

18. D-galactose 1-phosphatase, EC 3.1.3.94
   Alpha-D-Galactose 1-phosphate + H2O => D-Galactose + Phosphate  (periplasm)
   Genes: WP_040254637.1

19. A-galactosidase (melibiose), EC 3.2.1.22
   H2O + Melibiose => D-Galactose + D-Glucose  (cytosol)
   Genes: WP_040254645.1

20. Galactokinase, EC 2.7.1.6
   ATP + D-Galactose <=> ADP + Alpha-D-Galactose 1-phosphate + H+  (cytosol)

21. UDPglucose--hexose-1-phosphate uridylyltransferase, EC 2.7.7.12
   Alpha-D-Galactose 1-phosphate + UDPglucose <=> D-Glucose 1-phosphate + UDPgalactose  (cytosol)

22. Phosphoglucomutase, EC 5.4.2.5
   D-Glucose 1-phosphate <=> D-Glucose 6-phosphate  (cytosol)
   Genes: WP_040247799.1 or WP_040254353.1

23. UDPglucose 4-epimerase, EC 5.1.3.2
   UDPglucose <=> UDPgalactose  (cytosol)
   Genes: WP_040247133.1 or WP_040248059.1 or WP_040248811.1

24. Xylose isomerase, EC 5.3.1.5
   D-Glucose <=> D-Fructose  (cytosol)

25. Hexokinase (D-fructose:ATP), EC 2.7.1.4
   ATP + D-Fructose => ADP + D-Fructose 6-phosphate + H+  (cytosol)
   Genes: WP_040249940.1

26. Mannose-6-phosphate isomerase, EC 5.3.1.8
   D-Mannose 6-phosphate <=> D-Fructose 6-phosphate  (cytosol)
   Genes: WP_040247287.1 or WP_040251382.1

27. Galactitol-1-phosphate dehydrogenase, EC 1.1.1.251, 1.1.1.
   Galactitol 1-phosphate + NAD+ <=> H+ + NADH + D-Tagatose 6-phosphate  (cytosol)

28. Phosphofructokinase, EC 2.7.1.56
   ATP + D-Tagatose 6-phosphate => ADP + H+ + D-Tagatose 1,6-biphosphate  (cytosol)
   Genes: WP_040249037.1

29. Hydroxypyruvate reductase (NADH), EC 1.1.1.81
   H+ + Hydroxypyruvate + NADH => (R)-Glycerate + NAD+  (cytosol)
   Genes: WP_040250183.1 or WP_040252565.1

30. Lactaldehyde dehydrogenase, EC 1.2.1.22
   H2O + L-Lactaldehyde + NAD+ => 2 H+ + L-Lactate + NADH  (cytosol)
   Genes: WP_040249874.1

31. Lacaldehyde reductase (S-propane-1,2-diol forming), EC 1.1.1.77
   H+ + L-Lactaldehyde + NADH <=> (S)-Propane-1,2-diol + NAD+  (cytosol)
   Genes: WP_040249874.1 or WP_084205951.1

32. Maltodextrin glucosidase (maltoheptaose), EC 3.2.1.20
   H2O + Maltoheptaose => D-Glucose + Maltohexaose  (cytosol)
   Genes: WP_040254645.1

33. Maltodextrin glucosidase (maltohexaose), EC 3.2.1.20
   H2O + Maltohexaose => D-Glucose + Maltopentaose  (cytosol)
   Genes: WP_040254645.1

34. Maltodextrin glucosidase (maltopentaose), EC 3.2.1.74
   H2O + Maltopentaose => D-Glucose + Maltotetraose  (cytosol)
   Genes: WP_040254645.1

35. Maltodextrin glucosidase (maltotetraose)
   H2O + Maltotetraose => D-Glucose + Maltotriose  (cytosol)
   Genes: WP_040254645.1

36. Maltodextrin glucosidase (maltotriose), EC 3.2.1.20
   H2O + Maltotriose => D-Glucose + Maltose  (cytosol)
   Genes: WP_040254645.1

37. Maltose trehalose isomerase, EC 5.4.99.16
   Trehalose <=> Maltose  (cytosol)
   Genes: WP_040254641.1

38. Methylmalonyl-CoA mutase
   Succinyl-CoA => (S)-Methylmalonyl-CoA  (cytosol)
   Genes: WP_040251092.1

39. Methylmalonyl-CoA decarboxylase, EC 4.1.1.9
   H+ + (S)-Methylmalonyl-CoA => CO2 + Propanoyl-CoA  (cytosol)

40. Methylmalonyl-CoA epimerase, EC 5.1.99.1
   (R)-Methylmalonyl-CoA <=> (S)-Methylmalonyl-CoA  (cytosol)
   Genes: WP_040252769.1

41. Methylmalonyl-CoA mutase, EC 5.4.99.2
   Succinyl-CoA => (R)-Methylmalonyl-CoA  (cytosol)
   Genes: WP_040251092.1

42. 2-oxopent-4-enoate hydratase, EC 4.2.1.80
   H2O + 2-Oxopent-4-enoate => 4-Hydroxy-2-oxopentanoate  (cytosol)

43. 4-hydroxy-2-oxopentanoate aldolase, EC 4.1.3.39
   4-Hydroxy-2-oxopentanoate => Acetaldehyde + Pyruvate  (cytosol)

44. Aldehyde dehydrogenase (acetaldehyde, NAD), EC 1.2.1.5
   Acetaldehyde + H2O + NAD+ => Acetate + 2 H+ + NADH  (cytosol)
   Genes: WP_040249874.1 or WP_040252526.1

45. Phenylacetate-CoA ligase, EC 6.2.1.30
   ATP + CoA + Phenylacetic acid => AMP + Phenylacetyl-CoA + Diphosphate  (cytosol)
   Genes: WP_040252919.1

46. Ring 1,2-phenylacetyl-CoA epoxidase (NADPH)
   H+ + NADPH + O2 + Phenylacetyl-CoA => H2O + NADP+ + Ring 1,2-epoxyphenylacetyl-CoA  (cytosol)

47. Ring 1,2-epoxyphenylacetyl-CoA isomerase (oxepin-CoA forming)
   Ring 1,2-epoxyphenylacetyl-CoA <=> 2-oxepin-2(3H)-ylideneacetyl-CoA  (cytosol)
   Genes: WP_040248256.1

48. Oxepin-CoA hydrolase/ 3-oxo-5,6-dehydrosuberyl-CoA semialdehyde dehydrogenase (NADP+)
   2-oxepin-2(3H)-ylideneacetyl-CoA + 2 H2O + NADP+ => 3-oxo-5,6-dehydrosuberyl-CoA + 2 H+ + NADPH  (cytosol)
   Genes: WP_040248266.1

49. 3-oxo-5,6-dehydrosuberyl-CoA thiolase, EC 2.3.1.223
   3-oxo-5,6-dehydrosuberyl-CoA + CoA => 2,3-dehydroadipyl-CoA + Acetyl-CoA  (cytosol)
   Genes: WP_040248256.1 and WP_040248264.1

50. 2,3-dehydroadipyl-CoA hydratase, EC 4.2.1.17
   2,3-dehydroadipyl-CoA + H2O <=> (3S)-3-Hydroxyadipyl-CoA  (cytosol)

51. 3-hydroxyadipyl-CoA dehydrogenase (NAD+), EC 1.1.1.35
   (3S)-3-Hydroxyadipyl-CoA + NAD+ <=> H+ + NADH + 3-Oxoadipyl-CoA  (cytosol)

52. Phosphoglycolate phosphatase, EC 3.1.3.18
   2-Phosphoglycolate + H2O => Glycolate + Phosphate  (cytosol)
   Genes: WP_040254579.1

53. Glycolate oxidase
   2-Demethylmenaquinone 8 + Glycolate => 2-Demethylmenaquinol 8 + Glyoxylate  (cytosol)

54. Phosphomannomutase, EC 5.4.2.8
   D-Mannose 1-phosphate <=> D-Mannose 6-phosphate  (cytosol)
   Genes: WP_040249574.1 or WP_040253489.1

55. Phosphopentomutase 2 (deoxyribose), EC 5.4.2.7
   2-Deoxy-D-ribose 1-phosphate <=> 2-Deoxy-D-ribose 5-phosphate  (cytosol)

56. Deoxyribose-phosphate aldolase, EC 4.1.2.4
   2-Deoxy-D-ribose 5-phosphate => Acetaldehyde + Glyceraldehyde 3-phosphate  (cytosol)
   Genes: WP_040253782.1

57. Trehalose-6-phosphate hydrolase, EC 3.2.1.93
   H2O + Alpha,alpha'-Trehalose 6-phosphate => D-Glucose 6-phosphate + D-Glucose  (cytosol)
   Genes: WP_040247322.1

Genes: WP_040251159.1, WP_040249434.1, WP_040254306.1, WP_040253300.1, WP_084205951.1, WP_040249874.1, WP_040252526.1, WP_040254117.1, WP_040248100.1, WP_040248140.1, WP_040250577.1, WP_040250816.1, WP_040253782.1, WP_040252472.1, WP_040254637.1, WP_040254645.1, WP_040249940.1, WP_040250183.1, WP_040252565.1, WP_040247287.1, WP_040251382.1, WP_040252769.1, WP_040251092.1, WP_040254641.1, WP_040248266.1, WP_040248256.1, WP_040248264.1, WP_040252919.1, WP_040249037.1, WP_040254579.1, WP_040247799.1, WP_040254353.1, WP_040249574.1, WP_040253489.1, WP_040247322.1, WP_040247133.1, WP_040248059.1, WP_040248811.1